L-phenylalanine biosynthesis in Brucella ovis ATCC 25840

Class: Amino-acid biosynthesis. Proteins placed by automatic annotation (unreviewed entries).

Sub-pathway: phenylpyruvate from prephenate
Step 1 of 1: prephenate dehydratase (EC 4.2.1.51). Genes: pheA (BOV_0037, A0A0H3APU4)
  prephenate + H(+) = 3-phenylpyruvate + CO2 + H2O [RHEA:21648]
